# Dioxin degradation - Mycolicibacterium smegmatis MC2 155
KEGG pathway msg00621
Organism: Mycolicibacterium smegmatis MC2 155 (Prokaryotes > Bacteria > Actinomycetota > Mycolicibacterium)
Derived from the reference map by orthology, which does not show that the pathway is active here.
Class: Metabolism > Xenobiotics biodegradation and metabolism

## Reactions
  2-Hydroxy-2,4-pentadienoate => 4-Hydroxy-2-oxopentanoate. 2-Hydroxy-2,4-pentadienoate + H2O <=> 4-Hydroxy-2-oxopentanoate (R02601, EC 4.2.1.80). Catalysed by 2-keto-4-pentenoate hydratase: mhpD (MSMEI_5780).
  4-Hydroxy-2-oxopentanoate => Pyruvate + Acetaldehyde. Acetaldehyde + Pyruvate <=> 4-Hydroxy-2-oxopentanoate (R00750, EC 4.1.3.39). Catalysed by 4-hydroxy 2-oxovalerate aldolase: MSMEI_4052, bphI-2 (MSMEI_5778).
  Acetaldehyde => Acetyl-CoA. Acetaldehyde + CoA + NAD+ <=> Acetyl-CoA + NADH + H+ (R00228, EC 1.2.1.10). Catalysed by acetaldehyde dehydrogenase: MSMEI_4051, mhpF (MSMEI_5779).
